Activation of Na-permeable kainate receptors

Organism: Drosophila melanogaster
Source: Reactome R-DME-451307; GO: chemical synaptic transmission (GO:0007268)

Inferred computationally, by protein orthology, from the curated human pathway; names of forms and residue numbers follow that pathway's proteins.

References, PMID: 16847640

Part of: Ionotropic activity of kainate receptors

Steps (the source gives no order; links and order are inferred where one step's product is used by another):

(1) Edited Kainate Receptor binds glutamate
L-Glu [extracellular region] + Edited Kainate receptors [plasma membrane] => Edited Kainate Receptor-glutamate complex [plasma membrane]
Where:
  L-Glu = L-glutamate(1-)
  Edited Kainate receptors = complex of Edited GRIK1 homomer, Edited GRIK1 and GRIK2 heteroteramer, Edited GRIK2 homomer
  Edited GRIK1 homomer = complex of 2 Cl-, 4 Homologues of Edited GRIK 1 (GluR5)
  Homologues of Edited GRIK 1 (GluR5) = any of Edited GRIK 1 (GluR5) (Grik), Edited GRIK 1 (GluR5) (clumsy), Edited GRIK 1 (GluR5) (GluRIIE), Edited GRIK 1 (GluR5) (Ekar), Edited GRIK 1 (GluR5) (GluRIID), Edited GRIK 1 (GluR5) (CG11155), Edited GRIK 1 (GluR5) (KaiR1D), Edited GRIK 1 (GluR5) (GluRIIB), GluRIIA(31-918) {L-glutamine 636 mutated}, Ir21a(31-918) {L-glutamine 636 mutated}, Edited GRIK 1 (GluR5) (GluRIIC), Ir75d(31-918) {L-glutamine 636 mutated}
  Edited GRIK 1 (GluR5) (Grik): with L-glutamine 636 mutated
  Edited GRIK 1 (GluR5) (clumsy): with L-glutamine 636 mutated
  Edited GRIK 1 (GluR5) (GluRIIE): with L-glutamine 636 mutated
  Edited GRIK 1 (GluR5) (Ekar): with L-glutamine 636 mutated
  Edited GRIK 1 (GluR5) (GluRIID): with L-glutamine 636 mutated
  Edited GRIK 1 (GluR5) (CG11155): with L-glutamine 636 mutated
  Edited GRIK 1 (GluR5) (KaiR1D): with L-glutamine 636 mutated
  Edited GRIK 1 (GluR5) (GluRIIB): with L-glutamine 636 mutated
  Edited GRIK 1 (GluR5) (GluRIIC): with L-glutamine 636 mutated
  Edited GRIK1 and GRIK2 heteroteramer = complex of 2 Cl-, 2 Edited GRIK2 (GluR6) (Ekar), 2 Homologues of Edited GRIK 1 (GluR5)
  Edited GRIK2 (GluR6) (Ekar): with L-glutamine 621 mutated, 3-(S-L-cysteinyl)-L-tyrosine at 571, L-isoleucine 567 mutated
  Edited GRIK2 homomer = complex of 2 Cl-, 4 Edited GRIK2 (GluR6) (Ekar)
  Edited Kainate Receptor-glutamate complex = complex of L-Glu, Edited Kainate receptors
References, PMID: 19342380
Follows, from another pathway: Release of L-Glutamate at the synapse (in Glutamate Neurotransmitter Release Cycle)
Leads to: step 2

(2) Activation of Edited Kainate receptors
Na+ [extracellular region] => Na+ [cytosol]
Catalyst: Edited Kainate Receptor-glutamate complex [plasma membrane], ligand-gated monoatomic ion channel activity
References, PMID: 16221857

Members (12): CG11155, Ekar, GluRIIA, GluRIIB, GluRIIC, GluRIID, GluRIIE, Grik, Ir21a, Ir75d, KaiR1D, clumsy